Organism: Trinickia soli. Proteins placed by automatic annotation (unreviewed entries).

Sub-pathway: CoA from (R)-pantothenate
Step 1 of 5: pantothenate kinase (EC 2.7.1.33). Genes: coaX (C0Z19_10650, A0A2N7W7L5)
  (R)-pantothenate + ATP = (R)-4'-phosphopantothenate + ADP + H(+) [RHEA:16373]
Step 3 of 5: phosphopantothenoylcysteine decarboxylase (EC 4.1.1.36); phosphopantothenate--cysteine ligase (CTP) (EC 6.3.2.5). Genes: coaBC (C0Z19_26290, A0A2N7VGH7)
  N-[(R)-4-phosphopantothenoyl]-L-cysteine + H(+) = (R)-4'-phosphopantetheine + CO2 [RHEA:16793]
  (R)-4'-phosphopantothenate + L-cysteine + CTP = N-[(R)-4-phosphopantothenoyl]-L-cysteine + CMP + diphosphate + H(+) [RHEA:19397]
Step 4 of 5: pantetheine-phosphate adenylyltransferase (EC 2.7.7.3). Genes: coaD (C0Z19_07305, A0A2N7WBE1)
  (R)-4'-phosphopantetheine + ATP + H(+) = 3'-dephospho-CoA + diphosphate [RHEA:19801]
Step 5 of 5: dephospho-CoA kinase (EC 2.7.1.24). Genes: coaE (C0Z19_09610, A0A2N7W8R2)
  3'-dephospho-CoA + ATP = ADP + CoA + H(+) [RHEA:18245]

Pathway: coenzyme A biosynthesis (cofactor biosynthesis) in Trinickia soli.
